Organism: Sporosarcina pasteurii. Proteins placed by automatic annotation (unreviewed entries).

Sub-pathway: menaquinol from 1,4-dihydroxy-2-naphthoate
Step 1 of 2: 1,4-dihydroxy-2-naphthoate polyprenyltransferase (EC 2.5.1.74). Genes: menA (NCTC4822_02497, A0A380C823)
  an all-trans-polyprenyl diphosphate + 1,4-dihydroxy-2-naphthoate + H(+) = a 2-demethylmenaquinol + CO2 + diphosphate [RHEA:26478]
Step 2 of 2: demethylmenaquinone methyltransferase (EC 2.1.1.163). Genes: ubiE (NCTC4822_01285, A0A380BK62)
  a 2-demethylmenaquinol + S-adenosyl-L-methionine = a menaquinol + S-adenosyl-L-homocysteine + H(+) [RHEA:42640]

Not placed at a step:
Member: o-succinylbenzoate synthase (EC 4.2.1.113). Genes: menC_1 (NCTC4822_01998, A0A380C1H1)
  (1R,6R)-6-hydroxy-2-succinyl-cyclohexa-2,4-diene-1-carboxylate = 2-succinylbenzoate + H2O [RHEA:10196]
Member: o-succinylbenzoate--CoA ligase (EC 6.2.1.26). Genes: menE (NCTC4822_02492, A0A380C836)
  2-succinylbenzoate + ATP + CoA = 2-succinylbenzoyl-CoA + AMP + diphosphate [RHEA:17009]
Member: 2-succinyl-5-enolpyruvyl-6-hydroxy-3-cyclohexene-1-carboxylic-acid synthase (EC 2.2.1.9). Genes: menD (NCTC4822_02495, A0A380C804)
  isochorismate + 2-oxoglutarate + H(+) = 5-enolpyruvoyl-6-hydroxy-2-succinyl-cyclohex-3-ene-1-carboxylate + CO2 [RHEA:25593]
Member: 2-succinyl-6-hydroxy-2,4-cyclohexadiene-1-carboxylate synthase (EC 4.2.99.20). Genes: menH (NCTC4822_02494, A0A380CAC4)
  5-enolpyruvoyl-6-hydroxy-2-succinyl-cyclohex-3-ene-1-carboxylate = (1R,6R)-6-hydroxy-2-succinyl-cyclohexa-2,4-diene-1-carboxylate + pyruvate [RHEA:25597]
Member: 1,4-dihydroxy-2-naphthoyl-CoA synthase (EC 4.1.3.36). Genes: menB (NCTC4822_02493, A0A380C7Z3)
  2-succinylbenzoyl-CoA + H(+) = 1,4-dihydroxy-2-naphthoyl-CoA + H2O [RHEA:26562]
Other members. Genes: menC_2 (NCTC4822_02491, A0A380C7Y3)

Pathway: menaquinone biosynthesis (quinol/quinone metabolism) in Sporosarcina pasteurii.
